Thiamine metabolism - Draconibacterium orientale
KEGG pathway dori00730
Organism: Draconibacterium orientale (Prokaryotes > Bacteria > Bacteroidota > Draconibacterium)
The steps and any description are KEGG's general ones. This genome's genes are matched to them by orthology.
Class: Metabolism > Metabolism of cofactors and vitamins

Reactions:
* L-Tyrosine => Iminoglycine. L-Tyrosine + S-Adenosyl-L-methionine + Reduced acceptor <=> Iminoglycine + 4-Cresol + 5'-Deoxyadenosine + L-Methionine + Acceptor (R10246, EC 4.1.99.19). Catalysed by 2-iminoacetate synthase: thiH (FH5T_04505).
* Thiamin monophosphate => Thiamin diphosphate. ATP + Thiamin monophosphate <=> ADP + Thiamin diphosphate (R00617, EC 2.7.4.16). Catalysed by thiamine-monophosphate kinase: FH5T_05060.
* Glycine => Iminoglycine. Glycine + Oxygen <=> Iminoglycine + Hydrogen peroxide (R07463, EC 1.4.3.19). Catalysed by glycine oxidase: FH5T_20455.
* Thiamin monophosphate => Thiamine. Thiamin monophosphate + H2O <=> Thiamine + Orthophosphate (R02135, EC 3.1.3.1, 3.1.3.100). Catalysed by alkaline phosphatase: FH5T_11810; ribosome biogenesis GTPase / thiamine phosphate phosphatase: FH5T_07785, FH5T_19590.
* Thiamin diphosphate => Thiamin monophosphate. Thiamin diphosphate + H2O <=> Thiamin monophosphate + Orthophosphate (R00615, EC 3.6.1.-). Catalysed by ribosome biogenesis GTPase / thiamine phosphate phosphatase: FH5T_07785, FH5T_19590.
* Thiamin diphosphate => Thiamin triphosphate. Thiamin diphosphate + ADP <=> Thiamin triphosphate + AMP (R11319, EC 2.7.4.3). Catalysed by adenylate kinase: FH5T_10840.
* D-Glyceraldehyde 3-phosphate + Pyruvate => 1-Deoxy-D-xylulose 5-phosphate. Pyruvate + D-Glyceraldehyde 3-phosphate <=> 1-Deoxy-D-xylulose 5-phosphate + CO2 (R05636, EC 2.2.1.7). Catalysed by 1-deoxy-D-xylulose-5-phosphate synthase: FH5T_08965.
